Molybdopterin biosynthesis in Pseudoroseomonas cervicalis PL22-11A

Genome GCF_027920465.1 (Alphaproteobacteria); 12 of 12 orthologous groups present.

- ModA, ABC-type molybdate transport system, periplasmic component (COG0725): PFY06_RS20150 (WP_271138475.1, 258 aa)
- ModB, ABC-type molybdate transport system, permease component (COG4149): PFY06_RS20145 (WP_271138474.1, 235 aa)
- ModC, ABC-type molybdate transport system, ATPase component (COG4148): PFY06_RS20140 (WP_271138473.1, 366 aa)
- MoaA, GTP 3',8-cyclase MoaA (COG2896; EC 4.1.99.22): PFY06_RS14225 (WP_271135875.1, 330 aa)
- MoaC, Molybdenum cofactor biosynthesis enzyme MoaC (COG0315; EC 4.6.1.17): PFY06_RS09100 (WP_271134964.1, 168 aa)
- MoaE, Molybdopterin synthase catalytic subunit MoaE (COG0314; EC 2.8.1.12): PFY06_RS08775 (WP_271134904.1, 155 aa)
- MoaD, Molybdopterin synthase sulfur carrier subunit MoaD (COG1977; EC 2.8.1.12): PFY06_RS08780 (WP_271134905.1, 85 aa)
- MobA, Molybdopterin-guanine dinucleotide biosynthesis protein A (COG0746; EC 2.7.7.77): PFY06_RS17165 (WP_271136385.1, 209 aa)
- MobB, Molybdopterin-guanine dinucleotide biosynthesis adapter protein (COG1763): PFY06_RS02100 (WP_271136801.1, 166 aa)
- ThiF, Molybdopterin biosynthesis adenylyltransferase (COG0476; EC 2.7.7.80): PFY06_RS00135 (WP_271136451.1, 282 aa)
- MoeA, Molybdopterin Mo-transferase (COG0303; EC 2.10.1.1): PFY06_RS02105 (WP_271136802.1, 418 aa), PFY06_RS09095 (WP_271134963.1, 401 aa), PFY06_RS11495 (WP_271135385.1, 548 aa), PFY06_RS20085 (WP_271138463.1, 256 aa), PFY06_RS20090 (WP_271138464.1, 657 aa)
- MoaB, Molybdopterin adenylyltransferase MoaB/MogA (COG0521; EC 2.7.7.75): PFY06_RS03115 (WP_271136973.1, 177 aa)
